# Solyc06g082510.2 targets

Organism: Solanum lycopersicum
Source: PlantRegMap
Method: promoter scan with the factor's binding motif, no further support

Genes with the motif in their promoter (148):
Solyc08g074880.1, Solyc02g065150.1, Solyc06g068270.2, Solyc06g062380.2, Solyc12g036160.1, Solyc09g056240.1, Solyc11g012300.1, Solyc01g022760.1, CD1, Solyc00g049920.1, Solyc00g016590.1, Solyc11g013150.1, Solyc00g283110.1, Solyc04g054790.1, Solyc00g121730.1, Solyc03g013460.1, Solyc01g106300.2, Solyc10g008650.1, Solyc09g018780.2, Solyc12g006210.1, Solyc04g056570.2, Solyc01g022780.1, Solyc00g065510.1, Solyc03g063470.1, Solyc07g052000.1,
Solyc00g085780.1, Solyc08g080970.1, Solyc06g010210.2, Solyc08g022020.1, Solyc06g036570.1, Solyc03g045060.2, Solyc11g030630.1, Solyc05g015080.1, Solyc02g069850.2, Solyc00g257110.2, Solyc07g006570.2, Solyc10g086130.1, Solyc06g071230.2, Solyc03g114850.2, Solyc11g013620.1, Solyc01g081330.2, Solyc07g064760.1, Solyc09g040200.1, Solyc09g098210.1, Solyc02g072460.1, Solyc09g005710.1, Solyc00g014180.1, Solyc11g022480.1, Solyc10g007650.2, Solyc08g075200.1,
Solyc00g041190.1, Solyc08g065240.1, Solyc00g283010.1, PRK3, Solyc02g080540.1, Solyc06g005770.1, Solyc08g061380.1, Solyc05g025580.1, Solyc11g051180.1, Solyc04g025730.1, Solyc06g073510.2, Solyc04g050190.2, Solyc07g056200.2, Solyc02g065800.1, Solyc01g106030.2, Solyc01g098320.2, Solyc10g079250.1, Solyc11g027760.1, Solyc02g030340.1, Solyc02g089320.2, Solyc11g019980.1, Solyc03g058790.1, Solyc08g023460.2, Solyc10g062180.1, Solyc02g083060.1,
Solyc05g052800.2, Solyc06g036180.2, Solyc00g011180.1, Solyc07g052010.1, Solyc10g074680.1, Solyc00g006520.1, Solyc01g105040.2, Solyc12g008570.1, Solyc02g082140.2, Solyc06g010130.1, Solyc08g077220.2, Solyc02g068940.1, Solyc07g043380.1, qpt, Solyc06g053570.2, Solyc04g074550.2, Solyc00g145170.1, Solyc11g011530.1, Solyc06g016720.1, Solyc07g051820.2, Solyc04g025770.1, Solyc00g022920.1, Solyc00g041200.1, Solyc07g044820.1, Solyc02g083360.1,
Solyc10g005900.2, Solyc02g094390.2, Solyc06g011470.2, Solyc01g017770.1, Solyc04g080030.2, Solyc01g106640.2, Solyc06g068580.1, Solyc00g180840.1, Solyc12g015660.1, Solyc04g053070.1, Solyc04g053060.2, Solyc08g022200.1, Solyc11g040130.1, Solyc10g074760.1, Solyc06g024400.1, Solyc00g006530.1, Solyc11g030860.1, Solyc12g011320.1, Solyc11g027650.1, Solyc09g065120.2, Solyc06g065420.1, Solyc01g009910.1, Solyc03g083670.1, Solyc10g018700.1, Solyc10g047880.1,
Solyc06g071340.1, Solyc11g005950.1, Solyc08g013750.2, Solyc04g050480.2, Solyc06g043170.2, Solyc08g029010.1, Solyc09g014320.2, Solyc00g017750.1, Solyc11g045020.1, Solyc06g064460.2, Solyc03g013470.1, Solyc11g067130.1, Solyc02g089600.2, Solyc10g081160.1, Solyc03g113140.2, Solyc10g074350.1, Solyc09g012070.2, Solyc11g027670.1, Solyc08g067160.2, Solyc08g078870.1, Solyc07g017710.1, Solyc00g038390.1, Solyc01g014920.1
